FAD biosynthesis in Neisseria lactamica

Class: Cofactor biosynthesis. Proteins placed by automatic annotation (unreviewed entries).

Sub-pathway: FAD from FMN
Step 1 of 1: FAD synthase (EC 2.7.7.2); riboflavin kinase (EC 2.7.1.26). Genes: ribF (NCTC10616_01523, A0A378VLI0)
  FMN + ATP + H(+) = FAD + diphosphate [RHEA:17237]
  riboflavin + ATP = FMN + ADP + H(+) [RHEA:14357]
